# Cell cycle organisation > mitosis and meiosis > chromosome segregation > centromere assembly and maintenance > centromere maintenance factor (GIP)

Organism: Physcomitrium patens
Source: MapMan bin assignment (PLAZA 5.0)

Genes assigned to this bin (2):
- LOC141046009 (mitotic-spindle organizing protein 1-like)
- LOC112290656 (mitotic-spindle organizing protein 1)

Identifier: 13.3.2.2.2
Parent bin: Cell cycle organisation > mitosis and meiosis > chromosome segregation > centromere assembly and maintenance
